A KEGG organism pathway
Organism: Thermococcus gammatolerans (Prokaryotes > Archaea > Methanobacteriota > Thermococcus)
Genes are placed on KEGG's reference pathway by orthology. The organism may not use every step.

[Interactions and regulation (reference wiring, genes placed by orthology)]
  cheA activates cheY by phosphorylation.

[Genes]
  maeB (TGAM_0399): malate dehydrogenase (oxaloacetate-decarboxylating) [K00027; EC 1.1.1.38]
  cydA (TGAM_1233): cytochrome bd ubiquinol oxidase subunit I [K00425; EC 7.1.1.7]
  cydB (TGAM_1232): cytochrome bd ubiquinol oxidase subunit II [K00426; EC 7.1.1.7]
  TGAM_0460: Acetyl-CoA C-acetyltransferase [K00626; EC 2.3.1.9]
  glnA (TGAM_0338): glutamine synthetase [K01915; EC 6.3.1.2]
  pstS (TGAM_0204): phosphate transport system substrate-binding protein [K02040]
  cheA (TGAM_1529): two-component system, chemotaxis family, sensor kinase CheA [K03407; EC 2.7.13.3]
  cheY (TGAM_1530): two-component system, chemotaxis family, chemotaxis protein CheY [K03413]
  glnB (TGAM_1710): nitrogen regulatory protein P-II 1 [K04751]
  citG (TGAM_1065): triphosphoribosyl-dephospho-CoA synthase [K05966; EC 2.4.2.52]
  flaB1 (TGAM_1533): archaeal flagellin FlaB [K07325]
  flaB3 (TGAM_1534): archaeal flagellin FlaB [K07325]
  flaB4 (TGAM_1535): archaeal flagellin FlaB [K07325]
  flaB5 (TGAM_1536): archaeal flagellin FlaB [K07325]
  flaH (TGAM_1541): archaeal flagellar protein FlaH [K07331]
  TGAM_0197: archaeal flagellar protein FlaI [K07332]
  flaI (TGAM_1542): archaeal flagellar protein FlaI [K07332]
  TGAM_1527: taxis protein CheF [K09156]

This pathway is Two-component system - Thermococcus gammatolerans.
KEGG pathway tga02020
Class: Environmental Information Processing > Signal transduction
